7,8-dihydroneopterin triphosphate biosynthesis in Zhihengliuella halotolerans

Class: Cofactor biosynthesis. Proteins placed by automatic annotation (unreviewed entries).

Sub-pathway: 7,8-dihydroneopterin triphosphate from GTP
Step 1 of 1: GTP cyclohydrolase I (EC 3.5.4.16). Genes: folE (EV380_2904, A0A4Q8AG15)
  GTP + H2O = 7,8-dihydroneopterin 3'-triphosphate + formate + H(+) [RHEA:17473]
